# Photosynthesis > photophosphorylation > photosystem II > assembly > protein-folding catalyst (FKBP20-2)

Organism: Brassica napus
Source: MapMan bin assignment (PLAZA 5.0)

Genes assigned to this bin (2):
- A04p01650
- C04p32200

Identifier: 1.1.1.3.26
Parent bin: Photosynthesis > photophosphorylation > photosystem II > assembly
